Organism: Heliorestis convoluta HH, genome GCF_009649955.1 (Clostridia); 10 of 11 orthologous groups of one pathway present.

- IlvA, Threonine deaminase (COG1171; EC 4.3.1.19): FTV88_RS11885 (WP_153725813.1, 408 aa)
  L-threonine = 2-oxobutanoate + NH4(+)
- IlvB, Acetolactate synthase large subunit (COG0028; EC 2.2.1.6): FTV88_RS01045 (WP_153723989.1, 555 aa), FTV88_RS07630 (WP_153725083.1, 566 aa), FTV88_RS08695 (WP_153725273.1, 549 aa)
  2 pyruvate + H(+) = (2S)-2-acetolactate + CO2
- IlvH, Acetolactate synthase small subunit (COG0440; EC 2.2.1.6): FTV88_RS01035 (WP_153723987.1, 159 aa), FTV88_RS07635 (WP_153725084.1, 165 aa)
  2 pyruvate + H(+) = (2S)-2-acetolactate + CO2
- IlvC, Ketol-acid reductoisomerase (COG0059; EC 1.1.1.86): FTV88_RS01040 (WP_153723988.1, 331 aa)
  (1) (2R)-2,3-dihydroxy-3-methylbutanoate + NADP(+) = (2S)-2-acetolactate + NADPH + H(+). (2) (2R,3R)-2,3-dihydroxy-3-methylpentanoate + NADP(+) = (S)-2-ethyl-2-hydroxy-3-oxobutanoate + NADPH + H(+)
- IlvD, Dihydroxyacid dehydratase (COG0129; EC 4.2.1.9): FTV88_RS01030 (WP_153723986.1, 557 aa)
  (2R)-2,3-dihydroxy-3-methylbutanoate = 3-methyl-2-oxobutanoate + H2O
- LeuA, Isopropylmalate synthase (COG0119; EC 2.3.3.13): FTV88_RS01050 (WP_153723990.1, 516 aa), FTV88_RS01070 (WP_153723994.1, 542 aa), FTV88_RS06545 (WP_153724937.1, 378 aa), FTV88_RS11255 (WP_243137105.1, 390 aa)
  3-methyl-2-oxobutanoate + acetyl-CoA + H2O = (2S)-2-isopropylmalate + CoA + H(+)
- LeuC, 3-isopropylmalate dehydratase large subunit (COG0065; EC 4.2.1.33): FTV88_RS01055 (WP_153723991.1, 420 aa)
  (2R,3S)-3-isopropylmalate = (2S)-2-isopropylmalate
- LeuD, 3-isopropylmalate dehydratase small subunit (COG0066; EC 4.2.1.33): FTV88_RS01060 (WP_153723992.1, 168 aa)
  (2R,3S)-3-isopropylmalate = (2S)-2-isopropylmalate
- IlvE, Branched-chain amino acid aminotransferase (COG0115; EC 2.6.1.42): FTV88_RS01025 (WP_153723985.1, 294 aa), FTV88_RS04095 (WP_153724517.1, 307 aa)
  L-leucine + 2-oxoglutarate = 4-methyl-2-oxopentanoate + L-glutamate
- AspB, Alanine aminotransferase (COG0436; EC 2.6.1.2): FTV88_RS00960 (WP_153723974.1, 396 aa), FTV88_RS03295 (WP_153724396.1, 388 aa), FTV88_RS03520 (WP_153724435.1, 393 aa), FTV88_RS08850 (WP_153725300.1, 385 aa), FTV88_RS11420 (WP_153725735.1, 409 aa)
  L-alanine + 2-oxoglutarate = pyruvate + L-glutamate
Not found in this genome: TyrB (COG1448)

Pathway or system: Isoleucine, leucine, valine biosynthesis.
